# Glycosaminoglycan biosynthesis - chondroitin sulfate / dermatan sulfate - Hyaena hyaena (striped hyena)
KEGG pathway hhv00532
Organism: Hyaena hyaena (striped hyena) (Eukaryotes > Animals > Mammals > Carnivora)
Derived from the reference map by orthology, which does not show that the pathway is active here.
Class: Metabolism > Glycan biosynthesis and metabolism

[Glycosaminoglycan biosynthesis, linkage tetrasaccharide (module M00057, complete in this genome)]
1. [Protein]-L-serine => (Xyl)1 (Ser)1. UDP-D-xylose + [Protein]-L-serine <=> UDP + G00154 (R05925, EC 2.4.2.26). Catalysed by protein xylosyltransferase: XYLT1 (120221479), XYLT2 (120229124).
2. (Xyl)1 (Ser)1 => (Gal)1 (Xyl)1 (Ser)1. UDP-D-galactose + G00154 <=> UDP + G00155 (R05926, EC 2.4.1.133). Catalysed by xylosylprotein 4-beta-galactosyltransferase: B4GALT7 (120246961).
3. (Gal)1 (Xyl)1 (Ser)1 => (Gal)2 (Xyl)1 (Ser)1. UDP-D-galactose + G00155 <=> UDP + G00156 (R05927, EC 2.4.1.134). Catalysed by galactosylxylosylprotein 3-beta-galactosyltransferase: B3GALT6 (120242505).
4. (Gal)2 (Xyl)1 (Ser)1 => (Gal)2 (GlcA)1 (Xyl)1 (Ser)1. UDP-D-glucuronate + G00156 <=> UDP + G00157 (R05928, EC 2.4.1.135). Catalysed by galactosylgalactosylxylosylprotein 3-beta-glucuronosyltransferase 3: B3GAT3 (120249216).

[Glycosaminoglycan biosynthesis, chondroitin sulfate backbone (module M00058, complete in this genome)]
1. (Gal)2 (GlcA)1 (Xyl)1 (Ser)1 => (Gal)2 (GalNAc)1 (GlcA)1 (Xyl)1 (Ser)1. UDP-N-acetyl-D-galactosamine + G00157 <=> UDP + G00158 (R05929, EC 2.4.1.174). Catalysed by chondroitin sulfate N-acetylgalactosaminyltransferase 1/2: CSGALNACT1 (120234018), CSGALNACT2 (120249250).
2. (Gal)2 (GalNAc)1 (GlcA)1 (Xyl)1 (Ser)1 => (Gal)2 (GalNAc)1 (GlcA)2 (Xyl)1 (Ser)1. UDP-D-glucuronate + G00158 <=> UDP + G00159 (R05931, EC 2.4.1.226). Catalysed by chondroitin polymerizing factor: CHPF (120219822); chondroitin polymerizing factor 2: CHPF2 (120230919); chondroitin sulfate synthase: CHSY1 (120233697), CHSY3 (120234723).
3. (Gal)2 (GalNAc)1 (GlcA)2 (Xyl)1 (Ser)1 => (Gal)2 (GalNAc)2 (GlcA)2 (Xyl)1 (Ser)1. UDP-N-acetyl-D-galactosamine + G00159 <=> UDP + G00160 (R05932, EC 2.4.1.175). Catalysed by chondroitin polymerizing factor: CHPF; chondroitin sulfate synthase: CHSY1, CHSY3.

[Further reactions]
  Chondroitin <=> Dermatan (R04104, EC 5.1.3.19). Catalysed by chondroitin-glucuronate 5-epimerase: DSE (120224337), DSEL (120236116).

[Other genes on the map]
  CHST11 (120245712): chondroitin 4-sulfotransferase 11 [K01017; EC 2.8.2.5]
  CHST3 (120247580): chondroitin 6-sulfotransferase 3 [K01020; EC 2.8.2.17]
  UST (120237566): dermatan/chondrotin sulfate uronyl 2-O-sulfotransferase UST [K03193; EC 2.8.2.-]
  CHST12 (120227926): chondroitin 4-sulfotransferase 12 [K04742; EC 2.8.2.5]
  CHST7 (120219864): chondroitin 6-sulfotransferase 7 [K04743; EC 2.8.2.17]
  CHST13 (120221259): chondroitin 4-sulfotransferase 13 [K07779; EC 2.8.2.5]
  CHST14 (120232194): dermatan 4-sulfotransferase 1 [K08105; EC 2.8.2.35]
  CHST15 (120235557): N-acetylgalactosamine 4-sulfate 6-O-sulfotransferase [K08106; EC 2.8.2.33]

[Modules complete in this genome]
  Glycosaminoglycan biosynthesis, linkage tetrasaccharide (M00057)
  Glycosaminoglycan biosynthesis, chondroitin sulfate backbone (M00058)
